Regulon: GRMZM2G029323 targets
Species: Zea mays
Database: PlantRegMap
Family: ERF
Method: promoter motif matches that lie in conserved elements or pass the FunTFBS conservation filter

Targets with a functional binding site (FunTFBS) (32):
AC196171.6_FG002, AC202107.3_FG001, AC213666.3_FG003, GRMZM2G002898, GRMZM2G003775, GRMZM2G010221, GRMZM2G013936, GRMZM2G017593, GRMZM2G042421, GRMZM2G046587, GRMZM2G080274, GRMZM2G102483, GRMZM2G102502, GRMZM2G112756, GRMZM2G112793, GRMZM2G116190, GRMZM2G119256, GRMZM2G123774, GRMZM2G126386, GRMZM2G127080, GRMZM2G154735, GRMZM2G154936, GRMZM2G159145, GRMZM2G316778, GRMZM2G338928,
GRMZM2G383854, GRMZM2G412674, GRMZM2G458084, GRMZM2G471051, GRMZM2G476357, GRMZM2G480364, GRMZM5G813892

Targets with a motif in a conserved element (114):
GRMZM2G377615, GRMZM2G396350, GRMZM2G105644, GRMZM2G346449, GRMZM2G300924, GRMZM2G077463, GRMZM2G077406, GRMZM2G319167, GRMZM2G032807, GRMZM2G175818, GRMZM2G410487, GRMZM2G181269, GRMZM5G851655, GRMZM2G116126, GRMZM5G851617, AC233901.1_FG005, GRMZM2G074024, GRMZM2G107031, AC226235.2_FG001, GRMZM2G117441, GRMZM2G017400, GRMZM2G125023, GRMZM2G000453, GRMZM2G169080, GRMZM2G068575,
GRMZM2G148702, GRMZM2G094532, GRMZM2G428438, GRMZM2G102314, GRMZM2G000587, AC212463.3_FG009, GRMZM2G143878, GRMZM2G163861, GRMZM2G177940, GRMZM2G161932, GRMZM2G094639, AC212835.3_FG002, GRMZM2G076584, AC209898.2_FG004, GRMZM2G079805, GRMZM2G124872, GRMZM2G118172, GRMZM2G178998, GRMZM2G027860, GRMZM2G364272, GRMZM5G831843, GRMZM2G031053, GRMZM2G171440, GRMZM2G161212, GRMZM2G105982,
GRMZM2G034110, GRMZM2G034143, GRMZM2G313656, GRMZM2G371784, GRMZM2G313020, GRMZM5G885706, GRMZM2G078959, GRMZM2G172132, GRMZM2G027976, GRMZM2G064630, GRMZM2G139765, GRMZM2G025518, GRMZM2G046274, GRMZM2G088242, AC212684.3_FG012, GRMZM2G159752, GRMZM2G357129, GRMZM2G404530, GRMZM2G106053, GRMZM5G811176, GRMZM2G469828, GRMZM2G150521, GRMZM2G411046, GRMZM2G047999, GRMZM2G133398,
GRMZM2G177259, GRMZM2G170727, GRMZM2G053378, GRMZM2G171912, GRMZM2G107479, GRMZM2G011947, GRMZM2G358877, GRMZM2G006736, GRMZM2G300408, GRMZM2G039828, GRMZM2G032655, GRMZM2G460950, GRMZM2G009448, GRMZM2G336888, GRMZM2G161787, MIR169a, GRMZM2G396825, GRMZM2G466265, GRMZM2G026147, AC196090.3_FG006, GRMZM2G070239, GRMZM2G117007, GRMZM2G135703, GRMZM2G033109, GRMZM2G101634,
AC205100.3_FG001, GRMZM2G451746, GRMZM2G070138, AC149818.2_FG008, GRMZM2G464328, GRMZM2G074193, GRMZM2G030235, GRMZM2G078013, GRMZM2G161512, GRMZM2G318992, GRMZM2G051338, GRMZM5G854185, GRMZM2G368047, GRMZM5G879184
